MapMan bin: Protein biosynthesis > organelle machinery > plastidial ribosome biogenesis > small ribosomal subunit proteome > component uS19c
Species: Arabidopsis thaliana
Database: MapMan bin assignment (MapMan store resource 532)
Identifier: 17.6.2.3.19
Parent bin: Protein biosynthesis > organelle machinery > plastidial ribosome biogenesis > small ribosomal subunit proteome

Genes assigned to this bin (1):
- rps19
